Allograft rejection - Neomonachus schauinslandi (Hawaiian monk seal)
KEGG pathway nsu05330
Organism: Neomonachus schauinslandi (Hawaiian monk seal) (Eukaryotes > Animals > Mammals > Carnivora)
The steps and any description are KEGG's general ones. This genome's genes are matched to them by orthology.
Class: Human Diseases > Immune disease

Allograft rejection is the consequence of the recipient's alloimmune response to nonself antigens expressed by donor tissues. After transplantation of organ allografts, there are two pathways of antigen presentation. In the direct pathway, recipient T cells react to intact allogeneic MHC molecules expressed on the surface of donor cells. This pathway would activate host CD4 or CD8 T cells. In contrast, donor MHC molecules (and all other proteins) shed from the graft can be taken up by host APCs and presented to recipient T cells in the context of self-MHC molecules - the indirect pathway. Such presentation activates predominantly CD4 T cells. A direct cytotoxic T-cell attack on graft cells can be made only by T cells that recognize the graft MHC molecules directly. Nontheless, T cells with indirect allospecificity can contribute to graft rejection by activating macrophages, which cause tissue injury and fibrosis, and are also likely to be important in the development of an alloantibody response to graft.

[Interactions and regulation (reference wiring, genes placed by orthology)]
110575688 [MHC1] group (110575688 [MHC1], 110580263 [MHC1], 110581264 [MHC1], 110586919 [MHC1]) activates 123325714 [TRAV].
CD80/CD86 activates CD28.
FASLG activates FAS.
110575557 [MHC2] group (110575557 [MHC2], 110575559 [MHC2], 110575560 [MHC2], 110575567 [MHC2], 110575569 [MHC2], 110575634 [MHC2], 110575636 [MHC2], 110575638 [MHC2], 110586717 [MHC2], 110586769 [MHC2], 123325484 [MHC2]) activates 123325714 [TRAV].
CD40LG activates CD40.

[Genes]
110585238: granzyme B-like [K01353; EC 3.4.21.79]
110585494: LOW QUALITY PROTEIN: mast cell protease 1A-like [K01353; EC 3.4.21.79]
TNF (110586713): tumor necrosis factor [K03156]
CD40 (110579528): tumor necrosis factor receptor superfamily member 5 isoform X1 [K03160]
CD40LG (110575677): CD40 ligand [K03161]
FASLG (110574012): tumor necrosis factor ligand superfamily member 6 isoform X1 [K04389]
FAS (110585971): tumor necrosis factor receptor superfamily member 6 [K04390]
IFNG (110570569): interferon gamma [K04687]
IL12A (110591738): interleukin-12 subunit alpha [K05406]
CD80 (110582658): T-lymphocyte activation antigen CD80 [K05412]
CD86 (110582431): T-lymphocyte activation antigen CD86 [K05413]
IL12B (110587628): interleukin-12 subunit beta [K05425]
IL5 (110591077): interleukin-5 [K05428]
IL2 (110573034): interleukin-2 [K05429]
IL4 (110590985): interleukin-4 [K05430]
IL10 (110573884): interleukin-10 [K05443]
CD28 (110592187): T-cell-specific surface glycoprotein CD28 [K06470]
110575688: class I histocompatibility antigen, Gogo-C*0202 alpha chain-like [K06751]
110580263: H-2 class I histocompatibility antigen, Q10 alpha chain-like isoform X1 [K06751]
110581264: LOW QUALITY PROTEIN: patr class I histocompatibility antigen, A-126 alpha chain-like [K06751]
110586919: LOW QUALITY PROTEIN: HLA class I histocompatibility antigen, A alpha chain [K06751]
110575557: HLA class II histocompatibility antigen, DQ alpha 2 chain [K06752]
110575559: HLA class II histocompatibility antigen, DQ beta 1 chain isoform X1 [K06752]
110575560: HLA class II histocompatibility antigen, DO beta chain [K06752]
110575567: HLA class II histocompatibility antigen, DM beta chain [K06752]
110575569: HLA class II histocompatibility antigen, DM alpha chain [K06752]
110575634: HLA class II histocompatibility antigen, DO alpha chain [K06752]
110575636: HLA class II histocompatibility antigen, DP alpha 1 chain [K06752]
110575638: LOW QUALITY PROTEIN: HLA class II histocompatibility antigen, DP beta 1 chain [K06752]
110586717: DLA class II histocompatibility antigen, DR-1 beta chain [K06752]
110586769: HLA class II histocompatibility antigen, DR alpha chain [K06752]
123325484: LOW QUALITY PROTEIN: DLA class II histocompatibility antigen, DR-1 beta chain-like [K06752]
PRF1 (110589520): perforin 1 [K07818]
123325714: T cell receptor alpha chain V region [K10784]
